Nitrogen metabolism - Loigolactobacillus coryniformis subsp. torquens
KEGG pathway lcy00910
Organism: Loigolactobacillus coryniformis subsp. torquens (Prokaryotes > Bacteria > Bacilli > Loigolactobacillus)
Genes are placed on KEGG's reference pathway by orthology. The organism may not use every step.
Class: Metabolism > Energy metabolism

The biological process of the nitrogen cycle is a complex interplay among many microorganisms catalyzing different reactions, where nitrogen is found in various oxidation states ranging from +5 in nitrate to -3 in ammonia. The core nitrogen cycle involves four reduction pathways and two oxidation pathways. Nitrogen fixation is the process of reducing atmospheric molecular nitrogen to ammonia, a biologically useful reduced form incorporated into amino acids and other vital compounds. The ability of fixing atmospheric nitrogen by the nitrogenase enzyme complex is present in restricted prokaryotes (diazotrophs). The other reduction pathways are assimilatory nitrate reduction and dissimilatory nitrate reduction both for conversion to ammonia, and denitrification. Denitrification is a respiration in which nitrate or nitrite is reduced as a terminal electron acceptor under low oxygen or anoxic conditions, producing gaseous nitrogen compounds (N2, NO and N2O) to the atmosphere. The two oxidation pathways are nitrification and anaerobic ammonium oxidation (anammox). Nitrification is the oxidation of ammonia (NH3) with oxygen into nitrite followed by the oxidation of nitrite into nitrate. The first step is performed by ammonia-oxidizing microorganisms (e.g., Nitrosomonas and Nitrosococcus) and the second step by nitrite-oxidizing microorganisms (e.g., Nitrobacter). Anammox is a biochemical process of oxidizing ammonium (NH4+) into dinitrogen gas (N2) using nitrite as an electron acceptor. It occurs in the anammoxosome, a membrane bound compartment inside the cytoplasm, of anammox bacteria (e.g., Planctomycetes).

[Assimilatory nitrate reduction, nitrate => ammonia (module M00531, partly present)]
(1) Nitrate <=> Nitrite. Nitrite + Acceptor + H2O <=> Nitrate + Reduced acceptor (R00798, EC 1.7.99.-). Catalysed by nitrate reductase / nitrite oxidoreductase, alpha subunit: LC20004_01095; nitrate reductase / nitrite oxidoreductase, beta subunit: LC20004_01100; nitrate reductase gamma subunit: LC20004_01110.
(2) Nitrite => Ammonia. Ammonia + 2 H2O + 6 Oxidized ferredoxin <=> Nitrite + 6 Reduced ferredoxin + 6 H+ (R00790, EC 1.7.7.1). Catalysed by ferredoxin-nitrite reductase: LC20004_03850.

[Further reactions]
* Nitric oxide => Nitrous oxide. 2 Nitric oxide + 2 Ferrocytochrome c + 2 H+ <=> Nitrous oxide + 2 Ferricytochrome c + H2O (R00294, EC 1.7.2.5). Catalysed by nitric oxide reductase subunit B: LC20004_12880.
* Nitrate => Nitrite. Nitrate + Hydroquinone <=> Nitrite + Quinone + H2O (R09497, EC 1.7.5.1). Catalysed by nitrate reductase / nitrite oxidoreductase, alpha subunit: LC20004_01095; nitrate reductase / nitrite oxidoreductase, beta subunit: LC20004_01100; nitrate reductase gamma subunit: LC20004_01110.
* Carbamoyl phosphate => Carbamate. ATP + Carbamate <=> ADP + Carbamoyl phosphate (R01395, EC 2.7.2.2). Catalysed by carbamate kinase: LC20004_04310.
* Ammonia => L-Glutamine. ATP + L-Glutamate + Ammonia <=> ADP + Orthophosphate + L-Glutamine (R00253, EC 6.3.1.2). Catalysed by glutamine synthetase: LC20004_08795.
* L-Glutamate <=> Ammonia. L-Glutamate + NADP+ + H2O <=> 2-Oxoglutarate + Ammonia + NADPH + H+ (R00248, EC 1.4.1.13, 1.4.1.4). Catalysed by glutamate dehydrogenase (NADP+): LC20004_10585; glutamate synthase (NADPH) large chain: LC20004_11720; glutamate synthase (NADPH) small chain: LC20004_04390, LC20004_11715.
* L-Glutamine => L-Glutamate. 2 L-Glutamate + NADP+ <=> L-Glutamine + 2-Oxoglutarate + NADPH + H+ (R00114, EC 1.4.1.13). Catalysed by glutamate synthase (NADPH) large chain: LC20004_11720; glutamate synthase (NADPH) small chain: LC20004_04390, LC20004_11715.
* CO2 => HCO3-. HCO3- + H+ <=> CO2 + H2O (R10092, EC 4.2.1.1). Catalysed by carbonic anhydrase: LC20004_01355.

[Other genes on the map]
* LC20004_01000: MFS transporter [K02575]

[Compounds on the reference map, across all species]
Oxygen; CO2; Ammonia; L-Glutamate; Formate; L-Glutamine; Nitrite; Carbamoyl phosphate; Hydroxylamine; Nitrate; HCO3-; Formamide; Nitric oxide; Nitrogen; Nitrile; Nitrous oxide; Cyanate; Carbamate; Hydrazine; Nitroalkane

[Related pathways]
* Arginine biosynthesis; Alanine, aspartate and glutamate metabolism; Cyanoamino acid metabolism; Glyoxylate and dicarboxylate metabolism; Methane metabolism
